Organism: Cronobacter sakazakii ATCC 29544, genome GCF_000982825.1 (Gammaproteobacteria); 8 of 9 orthologous groups of one pathway present.

- SecA, Preprotein translocase subunit SecA (COG0653): CSK29544_RS00865 (WP_004388390.1, 901 aa)
- SecB, Preprotein translocase subunit SecB (COG1952): CSK29544_RS05190 (WP_007895450.1, 155 aa)
- SecE, Preprotein translocase subunit SecE (COG0690): CSK29544_RS03240 (WP_004387083.1, 127 aa)
- SecG, Protein translocase subunit SecG (COG1314): CSK29544_RS02585 (WP_004385062.1, 110 aa)
- SecY, Preprotein translocase subunit SecY (COG0201): CSK29544_RS06515 (WP_004388619.1, 443 aa)
- Srp, Signal recognition particle GTPase Srp/Ffh (COG0541): CSK29544_RS09240 (WP_004387961.1, 453 aa)
- FtsY, Signal recognition particle GTPase FtsY (COG0552): CSK29544_RS05820 (WP_029039089.1, 517 aa)
- YidC, Membrane protein insertase Oxa1/YidC/SpoIIIJ (COG0706): CSK29544_RS04530 (WP_012126180.1, 550 aa)
Not found in this genome: Oxa1 (COG1422)

Pathway or system: Sec pathway.
